DNA replication - Piscinibacter gummiphilus
KEGG pathway rgu03030
Organism: Piscinibacter gummiphilus (Prokaryotes > Bacteria > Betaproteobacteria > Piscinibacter)
The steps and any description are KEGG's general ones. This genome's genes are matched to them by orthology.
Class: Genetic Information Processing > Replication and repair

Genes
- A4W93_12345: DNA polymerase III subunit epsilon [K02342; EC 2.7.7.7]
- dnaE (A4W93_08065): DNA polymerase III subunit alpha [K02337; EC 2.7.7.7]
- A4W93_16110: DNA polymerase III subunit gamma/tau [K02343; EC 2.7.7.7]
- A4W93_11185: DNA polymerase III subunit delta' [K02341; EC 2.7.7.7]
- A4W93_26720: DNA polymerase III subunit delta [K02340; EC 2.7.7.7]
- A4W93_13535: DNA polymerase III subunit chi [K02339; EC 2.7.7.7]
- A4W93_00010: DNA polymerase III subunit beta [K02338; EC 2.7.7.7]
- A4W93_13110: replicative DNA helicase [K02314; EC 5.6.2.3]
- A4W93_13430: DNA primase [K02316; EC 2.7.7.101]
- A4W93_01425: single-stranded DNA-binding protein [K03111]
- A4W93_16055: ribonuclease HI [K03469; EC 3.1.26.4]
- A4W93_13045: ribonuclease HII [K03470; EC 3.1.26.4]
- A4W93_20520: DNA polymerase I [K02335; EC 2.7.7.7]
- ligA (A4W93_13580): DNA ligase (NAD(+)) LigA [K01972; EC 6.5.1.2]
- A4W93_07040: DNA helicase
